Solute transport > primary active transport > ABC superfamily > ABC1 family > subfamily ABCB transporter
Micromonas commoda, MapMan bin assignment (PLAZA 5.0)

Identifier: 24.1.3.1.1
Parent bin: Solute transport > primary active transport > ABC superfamily > ABC1 family

Genes assigned to this bin (7):
MCO10G098, MCO12G148, MCO05G010, MCO05G572, MCO03G181, MCO02G068, MCO03G240
